A KEGG organism pathway
Organism: Microbacterium aurantiacum (Prokaryotes > Bacteria > Actinomycetota > Microbacterium)
The steps and any description are KEGG's general ones. This genome's genes are matched to them by orthology.
Only part of this genome's gene assignments is listed here.

## Reaction sequence 1
1) 3-Phospho-D-glycerate => 3-Phosphonooxypyruvate. 3-Phospho-D-glycerate + NAD+ <=> 3-Phosphonooxypyruvate + NADH + H+ (R01513, EC 1.1.1.95). Catalysed by D-3-phosphoglycerate dehydrogenase / 2-oxoglutarate reductase: A8L33_11610.
2) 3-Phosphonooxypyruvate => O-Phospho-L-serine. O-Phospho-L-serine + 2-Oxoglutarate <=> 3-Phosphonooxypyruvate + L-Glutamate (R04173, EC 2.6.1.52). Catalysed by phosphoserine aminotransferase: A8L33_13440.
3) O-Phospho-L-serine => L-Serine. O-Phospho-L-serine + H2O <=> L-Serine + Orthophosphate (R00582, EC 3.1.3.3). Catalysed by phosphoserine phosphatase: A8L33_09610.

## Reaction sequence 2
1) 5-Amino-6-(1-D-ribitylamino)uracil => 5-Amino-5-(4-hydroxybenzyl)-6-(D-ribitylimino)-5,6-dihydrouracil. 5-Amino-6-(1-D-ribitylamino)uracil + L-Tyrosine + S-Adenosyl-L-methionine <=> 5-Amino-5-(4-hydroxybenzyl)-6-(D-ribitylimino)-5,6-dihydrouracil + Iminoglycine + L-Methionine + 5'-Deoxyadenosine (R12161, EC 2.5.1.147). Catalysed by FO synthase: fbiC (A8L33_02330).
2) 5-Amino-5-(4-hydroxybenzyl)-6-(D-ribitylimino)-5,6-dihydrouracil => 7,8-Didemethyl-8-hydroxy-5-deazariboflavin. 5-Amino-5-(4-hydroxybenzyl)-6-(D-ribitylimino)-5,6-dihydrouracil + S-Adenosyl-L-methionine <=> 7,8-Didemethyl-8-hydroxy-5-deazariboflavin + Ammonia + L-Methionine + 5'-Deoxyadenosine (R12162, EC 4.3.1.32). Catalysed by FO synthase: fbiC.
3) New starting compound: (2S)-2-Phospholactate => (2S)-Lactyl-2-diphospho-5'-guanosine. (2S)-2-Phospholactate + GTP <=> (2S)-Lactyl-2-diphospho-5'-guanosine + Diphosphate (R09397, EC 2.7.7.68). Catalysed by 2-phospho-L-lactate/phosphoenolpyruvate guanylyltransferase: A8L33_02345.
4) (2S)-Lactyl-2-diphospho-5'-guanosine + 7,8-Didemethyl-8-hydroxy-5-deazariboflavin => Coenzyme F420-0. 7,8-Didemethyl-8-hydroxy-5-deazariboflavin + (2S)-Lactyl-2-diphospho-5'-guanosine <=> Coenzyme F420-0 + GMP (R09398, EC 2.7.8.28). Catalysed by LPPG:FO 2-phospho-L-lactate transferase: A8L33_02355.
5) Coenzyme F420-0 => Coenzyme F420-1. Coenzyme F420-0 + GTP + L-Glutamate <=> Coenzyme F420-1 + GDP + Orthophosphate (R09399, EC 6.3.2.31). Catalysed by coenzyme F420-0:L-glutamate ligase / coenzyme F420-1:gamma-L-glutamate ligase: A8L33_02080.
6) Coenzyme F420-1 => Coenzyme F420. Coenzyme F420-1 + GTP + L-Glutamate <=> Coenzyme F420 + GDP + Orthophosphate (R09400, EC 6.3.2.34). Catalysed by coenzyme F420-0:L-glutamate ligase / coenzyme F420-1:gamma-L-glutamate ligase: A8L33_02080.

## Reaction sequence 3 (genes listed for only part of it)
1) D-Ribulose 5-phosphate + Formaldehyde => D-arabino-Hex-3-ulose 6-phosphate. Reaction R05338.
2) D-arabino-Hex-3-ulose 6-phosphate => D-Fructose 6-phosphate. Reaction R05339.
3) D-Fructose 6-phosphate => D-Fructose 1,6-bisphosphate. ATP + D-Fructose 6-phosphate <=> ADP + D-Fructose 1,6-bisphosphate (R00756, EC 2.7.1.11). Catalysed by ATP-dependent phosphofructokinase / diphosphate-dependent phosphofructokinase: A8L33_08300.
4) D-Fructose 1,6-bisphosphate <=> D-Glyceraldehyde 3-phosphate. D-Fructose 1,6-bisphosphate <=> Glycerone phosphate + D-Glyceraldehyde 3-phosphate (R01068, EC 4.1.2.13). Catalysed by fructose-bisphosphate aldolase, class II: A8L33_12360.

## Further reactions
Glycine => L-Serine. 5,10-Methylenetetrahydrofolate + Glycine + H2O <=> Tetrahydrofolate + L-Serine (R00945, EC 2.1.2.1). Catalysed by glycine hydroxymethyltransferase: A8L33_06950.
2-Phospho-D-glycerate <=> Phosphoenolpyruvate. 2-Phospho-D-glycerate <=> Phosphoenolpyruvate + H2O (R00658, EC 4.2.1.11). Catalysed by enolase 1/2/3: A8L33_12550.
Phosphoenolpyruvate => Oxaloacetate. Orthophosphate + Oxaloacetate <=> H2O + Phosphoenolpyruvate + CO2 (R00345, EC 4.1.1.31). Catalysed by phosphoenolpyruvate carboxylase: A8L33_12580.
Oxaloacetate => (S)-Malate. (S)-Malate + NAD+ <=> Oxaloacetate + NADH + H+ (R00342, EC 1.1.1.37). Catalysed by malate dehydrogenase: A8L33_04715.
5,10-Methylenetetrahydromethanopterin => 5-Methyl-5,6,7,8-tetrahydromethanopterin. 5,10-Methylenetetrahydromethanopterin + Reduced coenzyme F420 <=> 5-Methyl-5,6,7,8-tetrahydromethanopterin + Coenzyme F420 (R04464, EC 1.5.98.2). Catalysed by 5,10-methylenetetrahydromethanopterin reductase: A8L33_00440.
Acetate <=> Acetyl phosphate. ATP + Acetate <=> ADP + Acetyl phosphate (R00315, EC 2.7.2.1). Catalysed by acetate kinase: A8L33_13890.
Acetyl phosphate <=> Acetyl-CoA. Acetyl-CoA + Orthophosphate <=> CoA + Acetyl phosphate (R00230, EC 2.3.1.8). Catalysed by phosphate acetyltransferase: A8L33_13895.
Acetate <=> Acetyl-CoA. ATP + Acetate + CoA <=> AMP + Diphosphate + Acetyl-CoA (R00235, EC 6.2.1.1). Catalysed by acetyl-CoA synthetase: A8L33_10125, A8L33_13785.
(2R)-O-Phospho-3-sulfolactate => (2R)-3-Sulfolactate. (2R)-O-Phospho-3-sulfolactate + H2O <=> (2R)-3-Sulfolactate + Orthophosphate (R05789, EC 3.1.3.71). Catalysed by 2-phosphosulfolactate phosphatase: A8L33_05685.
(2R)-3-Sulfolactate => 3-Sulfopyruvate. (2R)-3-Sulfolactate + NAD+ <=> 3-Sulfopyruvate + NADH + H+ (R07136, EC 1.1.1.37). Catalysed by malate dehydrogenase: A8L33_04715.
D-Fructose 1,6-bisphosphate => D-Fructose 6-phosphate. D-Fructose 1,6-bisphosphate + H2O <=> D-Fructose 6-phosphate + Orthophosphate (R00762, EC 3.1.3.11). Catalysed by fructose-1,6-bisphosphatase II: A8L33_12355.
L-Serine => 5,10-Methylenetetrahydromethanopterin. L-Serine + 5,6,7,8-Tetrahydromethanopterin <=> 5,10-Methylenetetrahydromethanopterin + Glycine + H2O (R09099, EC 2.1.2.1). Catalysed by glycine hydroxymethyltransferase: A8L33_06950.
2-Phospho-D-glycerate <=> 3-Phospho-D-glycerate (R01518, EC 5.4.2.11). Catalysed by 2,3-bisphosphoglycerate-dependent phosphoglycerate mutase: A8L33_13620; 2,3-bisphosphoglycerate-dependent phosphoglycerate mutase: A8L33_09705.
Phosphoenolpyruvate => Enolpyruvoyl-2-diphospho-5'-guanosine. Phosphoenolpyruvate + GTP <=> Enolpyruvoyl-2-diphospho-5'-guanosine + Diphosphate (R12646, EC 2.7.7.105). Catalysed by 2-phospho-L-lactate/phosphoenolpyruvate guanylyltransferase: A8L33_02345.
Enolpyruvoyl-2-diphospho-5'-guanosine + 7,8-Didemethyl-8-hydroxy-5-deazariboflavin => Dehydro coenzyme F420-0. Enolpyruvoyl-2-diphospho-5'-guanosine + 7,8-Didemethyl-8-hydroxy-5-deazariboflavin <=> GMP + Dehydro coenzyme F420-0 (R12648, EC 2.7.8.28). Catalysed by LPPG:FO 2-phospho-L-lactate transferase: A8L33_02355.

The pathway described above: Methane metabolism - Microbacterium aurantiacum
KEGG pathway mcw00680
Class: Metabolism > Energy metabolism

## Modules complete in this genome
Serine biosynthesis, glycerate-3P => serine (M00020)
